One subsystem of EMBL GEMs Lacinutrix himadriensis E4 9a, a genome-scale metabolic model of Lacinutrix himadriensis E4 9a: 3 reactions.
The model file names no subsystems; reactions are grouped by the subsystem or pathway that their identifiers have in BiGG, VMH, KEGG or MetaCyc, so a group may be only a fragment of its pathway.

- Alpha-D-Galactose 1-phosphate + H+ + UTP <-> Diphosphate + UDPgalactose in the cytosol. Galactose 1 phosphate uridylyltransferase (EC 2.7.7.64), no gene assigned.
- H2O + Tryptophanyl-beta-D-glucuronide -> D-Glucuronate + H+ + L-Tryptophan in the cytosol. Beta-glucuronidase (tryptophanyl), no gene assigned.
- L-Tryptophan + UDP-D-glucuronate <-> UDP + Tryptophanyl-beta-D-glucuronide in the cytosol. Glucuronosyltransferase (tryptophanyl), no gene assigned.

Subsystem: Galactose metabolism